Organism: Danio rerio

Receptors in cell-cell communication lists:
- cxcr3.1: listed by CellChatDB; CXCL signalling; secreted signaling; KEGG: mmu04060
- cxcr3.3: listed by CellChatDB; CXCL signalling; secreted signaling; KEGG: mmu04060

Ligand: cxcl11.7